Organism: Quercus lobata
Source: MapMan bin assignment (PLAZA 5.0)

Genes assigned to this bin (4):
GGT1, GGT4, QL06p033335, QL06p033344

MapMan bin: Protein homeostasis > proteolysis > threonine-type peptidase activities > T3-class gamma-glutamyl transpeptidase (GGT)
Identifier: 19.4.4.1
Parent bin: Protein homeostasis > proteolysis > threonine-type peptidase activities
